Purine metabolism - Saccharolobus sp. A20
KEGG pathway sula00230
Organism: Saccharolobus sp. A20 (Prokaryotes > Archaea > Thermoproteota > Saccharolobus)
Genes are placed on KEGG's reference pathway by orthology. The organism may not use every step.
Class: Metabolism > Nucleotide metabolism

Adenine ribonucleotide biosynthesis, IMP => ADP,ATP (module M00049, complete in this genome):
1. IMP => N6-(1,2-Dicarboxyethyl)-AMP. GTP + IMP + L-Aspartate <=> GDP + Orthophosphate + N6-(1,2-Dicarboxyethyl)-AMP (R01135, EC 6.3.4.4). Catalysed by adenylosuccinate synthase: BFU36_04640.
2. N6-(1,2-Dicarboxyethyl)-AMP => AMP. N6-(1,2-Dicarboxyethyl)-AMP <=> Fumarate + AMP (R01083, EC 4.3.2.2). Catalysed by adenylosuccinate lyase: BFU36_04625.
3. AMP <=> ADP. ATP + AMP <=> 2 ADP (R00127, EC 2.7.4.3). Catalysed by adenylate kinase: BFU36_02585; adenylate kinase: BFU36_03505.
4. ADP <=> ATP. ATP + NDP <=> ADP + Nucleoside triphosphate (R00331, EC 2.7.4.6). Catalysed by nucleoside-diphosphate kinase: BFU36_04575.

Deoxyribonucleotide biosynthesis, ADP/GDP/CDP/UDP => dATP/dGTP/dCTP/dUTP (module M00053, complete in this genome):
1. ADP => dADP. dADP + Thioredoxin disulfide + H2O <=> Thioredoxin + ADP (R02017, EC 1.17.4.1). Catalysed by ribonucleoside-diphosphate reductase alpha chain: BFU36_01770; ribonucleoside-diphosphate reductase beta chain: BFU36_06655, BFU36_12690.
2. dADP <=> dATP. ATP + dADP <=> ADP + dATP (R01137, EC 2.7.4.6). Catalysed by nucleoside-diphosphate kinase: BFU36_04575.
3. New starting compound: GDP => dGDP. dGDP + Thioredoxin disulfide + H2O <=> GDP + Thioredoxin (R02019, EC 1.17.4.1). Catalysed by ribonucleoside-diphosphate reductase alpha chain: BFU36_01770; ribonucleoside-diphosphate reductase beta chain: BFU36_06655, BFU36_12690.
4. dGDP <=> dGTP. ATP + dGDP <=> ADP + dGTP (R01857, EC 2.7.4.6). Catalysed by nucleoside-diphosphate kinase: BFU36_04575.
5. New starting compound: CDP => dCDP. dCDP + Thioredoxin disulfide + H2O <=> Thioredoxin + CDP (R02024, EC 1.17.4.1). Catalysed by ribonucleoside-diphosphate reductase alpha chain: BFU36_01770; ribonucleoside-diphosphate reductase beta chain: BFU36_06655, BFU36_12690.
6. dCDP => dCTP. ATP + dCDP <=> ADP + dCTP (R02326, EC 2.7.4.6). Catalysed by nucleoside-diphosphate kinase: BFU36_04575.
7. New starting compound: UDP => dUDP. dUDP + Thioredoxin disulfide + H2O <=> Thioredoxin + UDP (R02018, EC 1.17.4.1). Catalysed by ribonucleoside-diphosphate reductase alpha chain: BFU36_01770; ribonucleoside-diphosphate reductase beta chain: BFU36_06655, BFU36_12690.
8. dUDP => dUTP. ATP + dUDP <=> ADP + dUTP (R02331, EC 2.7.4.6). Catalysed by nucleoside-diphosphate kinase: BFU36_04575.

De novo purine biosynthesis, PRPP + glutamine => IMP (module M00048, partly present):
1. 5-Phospho-alpha-D-ribose 1-diphosphate + L-Glutamine => 5-Phosphoribosylamine. 5-Phosphoribosylamine + Diphosphate + L-Glutamate <=> L-Glutamine + 5-Phospho-alpha-D-ribose 1-diphosphate + H2O (R01072, EC 2.4.2.14). Catalysed by amidophosphoribosyltransferase: BFU36_02865, BFU36_02870.
2. 5-Phosphoribosylamine => 5'-Phosphoribosylglycinamide. ATP + 5-Phosphoribosylamine + Glycine <=> ADP + Orthophosphate + 5'-Phosphoribosylglycinamide (R04144, EC 6.3.4.13). Catalysed by phosphoribosylamine---glycine ligase: BFU36_02860.
3. 5'-Phosphoribosylglycinamide => 5'-Phosphoribosyl-N-formylglycinamide. Formate + ATP + 5'-Phosphoribosylglycinamide <=> ADP + Orthophosphate + 5'-Phosphoribosyl-N-formylglycinamide (R06974, EC 6.3.1.21). Catalysed by phosphoribosylglycinamide formyltransferase 2: BFU36_05715.
4. 5'-Phosphoribosyl-N-formylglycinamide => 2-(Formamido)-N1-(5'-phosphoribosyl)acetamidine. ATP + 5'-Phosphoribosyl-N-formylglycinamide + L-Glutamine + H2O <=> ADP + Orthophosphate + 2-(Formamido)-N1-(5'-phosphoribosyl)acetamidine + L-Glutamate (R04463, EC 6.3.5.3). Catalysed by phosphoribosylformylglycinamidine synthase subunit PurS: BFU36_02885; phosphoribosylformylglycinamidine synthase subunit PurQ / glutaminase: BFU36_02880; phosphoribosylformylglycinamidine synthase subunit PurL: BFU36_02875.
5. 2-(Formamido)-N1-(5'-phosphoribosyl)acetamidine => Aminoimidazole ribotide. ATP + 2-(Formamido)-N1-(5'-phosphoribosyl)acetamidine <=> ADP + Orthophosphate + Aminoimidazole ribotide (R04208, EC 6.3.3.1). Catalysed by phosphoribosylformylglycinamidine cyclo-ligase: BFU36_02855.
6. Aminoimidazole ribotide => 5-Carboxyamino-1-(5-phospho-D-ribosyl)imidazole. ATP + Aminoimidazole ribotide + HCO3- <=> ADP + Orthophosphate + 5-Carboxyamino-1-(5-phospho-D-ribosyl)imidazole (R07404, EC 6.3.4.18). Catalysed by 5-(carboxyamino)imidazole ribonucleotide synthase: BFU36_01145.
7. 5-Carboxyamino-1-(5-phospho-D-ribosyl)imidazole <=> 1-(5-Phospho-D-ribosyl)-5-amino-4-imidazolecarboxylate (R07405, EC 5.4.99.18). Catalysed by 5-(carboxyamino)imidazole ribonucleotide mutase: BFU36_01150.
8. 1-(5-Phospho-D-ribosyl)-5-amino-4-imidazolecarboxylate <=> 1-(5'-Phosphoribosyl)-5-amino-4-(N-succinocarboxamide)-imidazole. ATP + 1-(5-Phospho-D-ribosyl)-5-amino-4-imidazolecarboxylate + L-Aspartate <=> ADP + Orthophosphate + 1-(5'-Phosphoribosyl)-5-amino-4-(N-succinocarboxamide)-imidazole (R04591, EC 6.3.2.6). Catalysed by phosphoribosylaminoimidazole-succinocarboxamide synthase: BFU36_02890.
9. 1-(5'-Phosphoribosyl)-5-amino-4-(N-succinocarboxamide)-imidazole <=> 1-(5'-Phosphoribosyl)-5-amino-4-imidazolecarboxamide. 1-(5'-Phosphoribosyl)-5-amino-4-(N-succinocarboxamide)-imidazole <=> Fumarate + 1-(5'-Phosphoribosyl)-5-amino-4-imidazolecarboxamide (R04559, EC 4.3.2.2). Catalysed by adenylosuccinate lyase: BFU36_04625.
10. 1-(5'-Phosphoribosyl)-5-amino-4-imidazolecarboxamide => 1-(5'-Phosphoribosyl)-5-formamido-4-imidazolecarboxamide. Formate + ATP + 1-(5'-Phosphoribosyl)-5-amino-4-imidazolecarboxamide <=> ADP + Orthophosphate + 1-(5'-Phosphoribosyl)-5-formamido-4-imidazolecarboxamide (R06975, EC 6.3.4.23). Catalysed by 5-formaminoimidazole-4-carboxamide-1-(beta)-D-ribofuranosyl 5'-monophosphate synthetase: BFU36_04630, BFU36_04635.
11. 1-(5'-Phosphoribosyl)-5-formamido-4-imidazolecarboxamide <=> IMP. Reaction R01127. No gene is listed for this step.

Guanine ribonucleotide biosynthesis, IMP => GDP,GTP (module M00050, partly present):
1. IMP => Xanthosine 5'-phosphate. Reaction R01130. No gene is listed for this step.
2. Xanthosine 5'-phosphate => GMP. ATP + Xanthosine 5'-phosphate + Ammonia <=> AMP + Diphosphate + GMP (R01230, EC 6.3.5.2). Catalysed by GMP synthase (glutamine-hydrolysing): BFU36_05935, BFU36_10930. Alternatively: ATP + Xanthosine 5'-phosphate + L-Glutamine + H2O <=> AMP + Diphosphate + GMP + L-Glutamate (R01231, EC 6.3.5.2). Catalysed by GMP synthase (glutamine-hydrolysing): BFU36_05935, BFU36_10930.
3. GMP <=> GDP. Reaction R00332. No gene is listed for this step.
4. GDP <=> GTP. ATP + GDP <=> ADP + GTP (R00330, EC 2.7.4.6). Catalysed by nucleoside-diphosphate kinase: BFU36_04575.

Further reactions:
D-Ribose 5-phosphate => 5-Phospho-alpha-D-ribose 1-diphosphate. ATP + D-Ribose 5-phosphate <=> AMP + 5-Phospho-alpha-D-ribose 1-diphosphate (R01049, EC 2.7.6.1). Catalysed by ribose-phosphate pyrophosphokinase: BFU36_01285.
dAMP <=> dADP. ATP + dAMP <=> ADP + dADP (R01547, EC 2.7.4.3). Catalysed by adenylate kinase: BFU36_02585; adenylate kinase: BFU36_03505.
ADP => P1,P4-Bis(5'-adenosyl)tetraphosphate. ADP + ATP <=> Orthophosphate + P1,P4-Bis(5'-adenosyl)tetraphosphate (R00126, EC 2.7.7.53). Catalysed by ATP adenylyltransferase: BFU36_04665.
ATP => ADP. ATP + H2O <=> ADP + Orthophosphate (R00086, EC 3.6.1.15). Catalysed by nucleoside-triphosphatase: BFU36_10355.
ATP => 3',5'-Cyclic AMP. ATP <=> 3',5'-Cyclic AMP + Diphosphate (R00089, EC 4.6.1.1). Catalysed by adenylate cyclase, class 2: BFU36_04685.
dGTP => dGMP. dGTP + H2O <=> dGMP + Diphosphate (R01855, EC 3.6.1.-). Catalysed by XTP/dITP diphosphohydrolase: BFU36_03665.
N6-Succino-2-amino-2'-deoxyadenylate => dZMP. N6-Succino-2-amino-2'-deoxyadenylate <=> dZMP + Fumarate (R12851, EC 4.3.2.2). Catalysed by adenylosuccinate lyase: BFU36_04625.
dZDP => dZTP. dZDP + ATP <=> dZTP + ADP (R12853, EC 2.7.4.6). Catalysed by nucleoside-diphosphate kinase: BFU36_04575.
Guanosine 3'-diphosphate 5'-triphosphate <=> Guanosine 3',5'-bis(diphosphate). Guanosine 3'-diphosphate 5'-triphosphate + H2O <=> Guanosine 3',5'-bis(diphosphate) + Orthophosphate (R03409, EC 3.6.1.11, 3.6.1.40). Catalysed by exopolyphosphatase / guanosine-5'-triphosphate,3'-diphosphate pyrophosphatase: BFU36_11815.
GTP => 3',5'-Cyclic GMP. GTP <=> 3',5'-Cyclic GMP + Diphosphate (R00434, EC 4.6.1.1). Catalysed by adenylate cyclase, class 2: BFU36_04685.
ITP => IDP. ITP + H2O <=> IDP + Orthophosphate (R00719, EC 3.6.1.73). Catalysed by inosine/xanthosine triphosphatase: BFU36_10285.
IDP <=> ITP. ATP + IDP <=> ADP + ITP (R00722, EC 2.7.4.6). Catalysed by nucleoside-diphosphate kinase: BFU36_04575.
ITP => IMP. ITP + H2O <=> IMP + Diphosphate (R00720, EC 3.6.1.66). Catalysed by XTP/dITP diphosphohydrolase: BFU36_03665.
ADP-ribose => D-Ribose 5-phosphate. ADP-ribose + H2O <=> AMP + D-Ribose 5-phosphate (R01054, EC 3.6.1.13, 3.6.1.-). Catalysed by ADP-ribose diphosphatase: BFU36_10370.
XTP => Xanthosine 5'-phosphate. XTP + H2O <=> Xanthosine 5'-phosphate + Diphosphate (R02720, EC 3.6.1.66). Catalysed by XTP/dITP diphosphohydrolase: BFU36_03665.
dIDP <=> dITP. ATP + dIDP <=> ADP + dITP (R03530, EC 2.7.4.6). Catalysed by nucleoside-diphosphate kinase: BFU36_04575.
dITP => 2'-Deoxyinosine 5'-phosphate. dITP + H2O <=> 2'-Deoxyinosine 5'-phosphate + Diphosphate (R03531, EC 3.6.1.66). Catalysed by XTP/dITP diphosphohydrolase: BFU36_03665.
Sulfate => Adenylyl sulfate. ATP + Sulfate <=> Diphosphate + Adenylyl sulfate (R00529, EC 2.7.7.4). Catalysed by sulfate adenylyltransferase: BFU36_08005.
Adenylyl sulfate => P1,P4-Bis(5'-adenosyl)tetraphosphate. Adenylyl sulfate + ATP <=> Sulfate + P1,P4-Bis(5'-adenosyl)tetraphosphate (R01618, EC 2.7.7.53). Catalysed by ATP adenylyltransferase: BFU36_04665.

Modules complete in this genome:
Adenine ribonucleotide biosynthesis, IMP => ADP,ATP (M00049)
Deoxyribonucleotide biosynthesis, ADP/GDP/CDP/UDP => dATP/dGTP/dCTP/dUTP (M00053)
PRPP biosynthesis, ribose-5P => PRPP (M00005)
